MapMan bin: Protein modification > phosphorylation > CAMK protein kinase superfamily > protein kinase (GRIK)
Species: Solanum tuberosum
Database: MapMan bin assignment (PLAZA 5.0)
Identifier: 18.4.5.9
Parent bin: Protein modification > phosphorylation > CAMK protein kinase superfamily

Genes assigned to this bin (1):
- LOC102605468 (serine/threonine-protein kinase GRIK1)
